A6JK76
Organism: Rattus norvegicus (translated from human by orthology)
Identifier: A6JK76

Regulation collected from pathway and interaction resources:
Foxp3 regulates transcription of A6JK76 [HTRIdb; PMID 20554955]
Binding partners, no direction known: 2010315B03Rikl [HuRI, IntAct; PMID 25416956, 32296183]; A0A0G2JVK3 [HuRI, IntAct; PMID 25416956, 32296183]; A0A0G2KAB7 [HuRI, IntAct; PMID 25416956, 32296183]; A0A0U1RRY9 [HuRI, IntAct; PMID 25416956, 32296183]; A0A8I5ZQE3 [HuRI, IntAct; PMID 25416956, 32296183]; A0A8I5ZRM8 [HuRI, IntAct; PMID 25416956, 32296183]; A0A8I5ZTB7 [HuRI, IntAct; PMID 25416956, 32296183]; A0A8I6A0B9 [HuRI, IntAct; PMID 25416956, 29892012, 32296183]; A0A8I6A3H2 [HuRI, IntAct; PMID 25416956, 29892012, 32296183]; A0A8I6A8S2 [HuRI, IntAct; PMID 25416956, 32296183]; A0A8I6ABX7 [HuRI, IntAct; PMID 25416956, 29892012, 32296183]; A0A8I6AH24 [HuRI, IntAct; PMID 25416956, 32296183]; A0A8I6GAS1 [HuRI, IntAct; PMID 25416956, 32296183]; A0A8I6GLQ3 [HINT, HuRI, IntAct; PMID 25910212, 25416956, 32296183]; A6HBB5 [HuRI, IntAct; PMID 25416956]; A6HIY5 [HuRI, IntAct; PMID 25416956, 32296183]; A6HN92 [HuRI, IntAct; PMID 25416956, 32296183]; A6I4C2 [HuRI, IntAct; PMID 25416956, 32296183]; A6IWP7 [HuRI, IntAct; PMID 25416956, 32296183]; A6J406 [HuRI, IntAct; PMID 25416956, 32296183]; A6JD10 [HuRI, IntAct; PMID 25416956, 32296183]; A6JDK2 [HuRI, IntAct; PMID 25416956, 32296183]; A6JK76 [HuRI, IntAct; PMID 25416956, 32296183]; A6K0P9 [HuRI, IntAct; PMID 25416956, 32296183]; A6K0T7 [HuRI, IntAct; PMID 25416956, 32296183]; A6KKY0 [HuRI, InnateDB; PMID 25416956]; A6KMN4 [HuRI, IntAct; PMID 32296183]; A6KMN5 [HuRI, IntAct; PMID 25416956, 32296183]; A6KMN9 [HuRI, IntAct; PMID 25416956, 29892012, 32296183]; A6KMP7 [HuRI, IntAct; PMID 25416956, 29892012, 32296183]
Binding partners, no direction known: Adamtsl3 [HuRI, IntAct; PMID 25416956, 32296183]; Adamtsl4 [HuRI, IntAct; PMID 25416956, 32296183]; Aldh3b1 [HuRI, InnateDB, IntAct; PMID 25416956, 32296183]; Bex1 [HuRI, IntAct; PMID 25416956, 32296183]; Bex2 [HuRI, IntAct; PMID 25416956, 32296183]; C8h11orf87 [HuRI, IntAct; PMID 25416956, 32296183]; Carhsp1 [HuRI, IntAct; PMID 25416956, 32296183]; Chrd [HuRI, IntAct; PMID 25416956, 32296183]; Chrng [HINT, HuRI, IntAct; PMID 25910212, 25416956, 29892012, 32296183]; Cnnm3 [HuRI, IntAct; PMID 25416956, 32296183]; Col8a1 [HuRI, IntAct; PMID 25416956, 32296183]; D3ZFL2 [HuRI, IntAct; PMID 25416956, 29892012, 32296183]; D3ZG46 [HuRI, IntAct; PMID 25416956, 29892012, 32296183]; D3ZNY7 [HuRI, IntAct; PMID 25416956, 32296183]; Dhrs1 [HuRI, IntAct; PMID 25416956, 32296183]; Dhx57 [HuRI, IntAct; PMID 25416956, 32296183]; Dmrt3 [HuRI, IntAct; PMID 25416956, 32296183]; Dock2 [HuRI, IntAct; PMID 25416956, 32296183]; ENSRNOG00000068861 [HuRI, IntAct; PMID 25416956, 32296183]; Fars2 [HuRI, IntAct; PMID 25416956, 32296183]; Fbxw5 [HuRI, IntAct; PMID 25416956, 32296183]; Glrx3 [HuRI, IntAct; PMID 25416956, 32296183]; Hhex [HuRI, IntAct; PMID 25416956, 32296183]; Hpcal1 [HuRI, IntAct; PMID 25416956, 32296183]; Hsd3b7 [HuRI, IntAct; PMID 25416956, 32296183]; Igsf8 [HuRI, IntAct; PMID 25416956, 32296183]; Josd1 [HuRI, IntAct; PMID 25416956, 32296183]; Klhl38 [HuRI, IntAct; PMID 25416956, 32296183]; Krt20 [HuRI, IntAct; PMID 25416956, 32296183]; Krtap10-1 [HuRI, IntAct; PMID 25416956, 32296183]
Binding partners, no direction known: Krtap10-10l2 [HuRI, IntAct; PMID 25416956, 32296183]; Krtap10-1l1 [HuRI, IntAct; PMID 25416956, 32296183]; Krtap10-8l1 [HuRI, IntAct; PMID 25416956, 32296183]; Krtap10-9 [HuRI, IntAct; PMID 25416956, 32296183]; Krtap3-2 [HuRI, IntAct; PMID 25416956, 32296183]; LOC100909494 [HuRI, IntAct; PMID 25416956, 32296183]; LOC102549828 [HuRI, IntAct; PMID 25416956, 29892012, 32296183]; LOC102555217 [HuRI, IntAct; PMID 25416956, 32296183]; LOC108348302 [HuRI, IntAct; PMID 25416956, 32296183]; LOC120100586 [HuRI, IntAct; PMID 25416956, 29892012, 32296183]; LOC134485747 [HuRI, IntAct; PMID 25416956, 32296183]; Lce1f [HuRI, IntAct; PMID 25416956, 29892012, 32296183]; Lce1g [HuRI, IntAct; PMID 25416956, 29892012, 32296183]; Lce3d [HuRI, IntAct; PMID 25416956, 32296183]; Lce3fl1 [HuRI, IntAct; PMID 25416956, 32296183]; M0R5X4 [HuRI, IntAct; PMID 25416956, 29892012, 32296183]; Mapkbp1 [HuRI, IntAct; PMID 25416956, 32296183]; Mxi1 [HuRI, IntAct; PMID 25416956, 32296183]; Nufip2 [HuRI, IntAct; PMID 25416956, 32296183]; Otx1 [HuRI, IntAct; PMID 25416956, 32296183]; Slc23a1 [HuRI, IntAct; PMID 25416956, 29892012]; Smcp [HuRI, IntAct; PMID 25416956, 32296183]; Stk16 [HuRI, IntAct; PMID 25416956, 32296183]; Thap7 [HuRI, IntAct; PMID 25416956, 32296183]; Tle5 [HuRI, InnateDB; PMID 25416956]; Tmod4 [HuRI, IntAct; PMID 25416956, 32296183]; Uxt [HuRI, IntAct; PMID 25416956, 32296183]; Wif1 [HuRI, IntAct; PMID 25416956, 32296183]; Zbtb24 [HuRI, IntAct; PMID 25416956, 32296183]; Zfp119bl [HuRI, IntAct; PMID 25416956, 32296183]
Binding partners, no direction known: Zfp433l [HuRI, IntAct; PMID 25416956, 32296183]; Zfp473 [HuRI, IntAct; PMID 25416956, 32296183]; Zscan21 [HuRI, IntAct; PMID 25416956, 32296183]